Organism: Amborella trichopoda

Inferred computationally, by protein orthology, from the curated rice pathway; names of forms and residue numbers follow that pathway's proteins.

Steps:

(1) homogalacturonan + UDP-xyl => xylogalacturonan + UDP
Equation: homogalacturonan + UDP-Xyl -> xylogalacturonan + UDP
Location: Golgi lumen
Enzyme or catalyst: LOC18435108, UDP-xylosyltransferase activity
Where:
  UDP-Xyl = UDP-alpha-D-xylose(2-)

Members (1): LOC18435108

Name of the pathway: Xylogalacturonan biosynthesis
Plant Reactome R-ATR-5655010; GO: xylogalacturonan metabolic process (GO:0010398)

Part of: Carbohydrate metabolism